Organism: Zea mays
Source: MapMan bin assignment (MapMan store resource 537)

Genes assigned to this bin (4):
- LOC100037797 (inositol-3-phosphate synthase-like)
- LOC100381529 (uncharacterized LOC100381529)
- LOC100384851 (Inositol-3-phosphate synthase isozyme 1)
- LOC542540 (low phytic acid 1)

MapMan bin: Multi-process regulation > phosphatidylinositol and inositol phosphate system > biosynthesis > myo-inositol-1-phosphate synthase (MIPS)
Identifier: 27.6.1.3
Parent bin: Multi-process regulation > phosphatidylinositol and inositol phosphate system > biosynthesis
